L-homocysteine biosynthesis in Deferribacter desulfuricans SSM1

Class: Amino-acid biosynthesis. Proteins placed by automatic annotation (unreviewed entries).

Sub-pathway: L-homocysteine from S-adenosyl-L-homocysteine
Step 1 of 1: adenosylhomocysteinase (EC 3.13.2.1). Genes: ahcY (DEFDS_1514, D3PEF1)
  S-adenosyl-L-homocysteine + H2O = L-homocysteine + adenosine [RHEA:21708]
